3-phenylpropanoate degradation in Raineyella antarctica

Class: Aromatic compound metabolism. Proteins placed by automatic annotation (unreviewed entries).

Member: 3-carboxyethylcatechol 2,3-dioxygenase (EC 1.13.11.16). Genes: mhpB (GA0111570_102371, A0A1G6GF39), mhpB (GA0111570_11422, A0A1G6I4K2)
  (2E)-3-(2,3-dihydroxyphenyl)prop-2-enoate + O2 = (2Z,4E,7E)-2-hydroxy-6-oxonona-2,4,7-trienedioate + H(+) [RHEA:25054]
  3-(2,3-dihydroxyphenyl)propanoate + O2 = (2Z,4E)-2-hydroxy-6-oxonona-2,4-dienedioate + H(+) [RHEA:23840]
